AGORA2 Yersinia enterocolitica subsp palearctica YE P4: Cell wall biosynthesis
Organism: Yersinia enterocolitica subsp palearctica YE P4
39 reactions and 40 genes.

1. R07384
   CMP + 2 H+ + Plasmenylethanolamine <=> 1-Alkenyl-2-acylglycerol + CDP-ethanolamine(1-)  (cytosol)
   Genes: WP_005156870.1 or YEP4_RS02095
   MetaNetX MNXR17268

2. Ethanolamine ammonia-lyase, EC 4.3.1.7
   Ethanolamine => Acetaldehyde + Ammonium  (cytosol)
   Genes: YEP4_RS17315 or WP_005158022.1
   Rhea 15316; KEGG R00749; MetaNetX MNXR97968

3. Ethanolamine phosphorylase, EC 4.99.1.-
   Ethanolamine + phosphate => (2-Aminoethyl)phosphonate + Hydrogen peroxide  (cytosol)
   Genes: WP_005163311.1 or YEP4_RS09590 or YEP4_RS12815 or YEP4_RS05285
   MetaNetX MNXR15609

4. glucosamine-1-phosphate N-acetyltransferase, EC 2.3.1.157
   Acetyl-CoA + D-Glucosamine 1-phosphate => N-Acetyl-D-glucosamine 1-phosphate + CoA + H+  (cytosol)
   Genes: 1329364.3.2932_5_4.peg
   MetaNetX MNXR2417

5. glutamine synthetase (uaaAgld), EC 6.3.1.2
   ATP + Ammonium + Undecaprenyl-diphospho-N-acetylmuramoyl-(N-acetylglucosamine)-L-alanyl-D-glutamyl-L-lysyl-D-alanyl-D-alanine => ADP + H+ + phosphate + Undecaprenyl-diphospho-N-acetylmuramoyl-(N-acetylglucosamine)-L-alanyl-D-glutaminyl-L-lysyl-D-alanyl-D-alanine  (cytosol)
   Genes: YEP4_RS06690
   MetaNetX MNXR83019

6. Hexadecanoyl(palmitoyl)-glycerol-3-phosphate O-acyltransferase
   Glycerol 3-phosphate + fa6coa,Iso-C16:0 CoA Isohexadecanoyl-CoA <=> 1-hexadecanoyl-sn-glycerol 3-phosphate + CoA  (cytosol)
   Genes: (YEP4_RS07505 or WP_005160822.1) or (YEP4_RS08590 and YEP4_RS17500)
   MetaNetX MNXR80496

7. phosphoglucosamine mutase, EC 5.4.2.10
   D-Glucosamine 1-phosphate <=> D-Glucosamine 6-phosphate  (cytosol)
   Genes: 1329364.3.3634_3.peg
   MetaNetX MNXR4183

8. Stearoyl-glycerol-3-phosphate O-acyltransferase
   Glycerol 3-phosphate + Stearoyl-CoA (n-C18:0CoA) => 1-octadecanoyl-sn-glycerol 3-phosphate + CoA  (cytosol)
   Genes: (WP_005160822.1 or YEP4_RS07505) or (YEP4_RS17500 and YEP4_RS08590)
   MetaNetX MNXR92341

9. Tetradecanoyl-CoA(myristoyl)-glycerol-3-phosphate O-acyltransferase
   Glycerol 3-phosphate + Tetradecanoyl-CoA (n-C14:0CoA) <=> 1-tetradecanoyl-sn-glycerol 3-phosphate + CoA  (cytosol)
   Genes: (YEP4_RS07505 or WP_005160822.1) or (YEP4_RS08590 and YEP4_RS17500)
   MetaNetX MNXR28660

10. dTDP-4-amino-4,6-dideoxy-D-glucose transaminase, EC 2.6.1.59
   dTDP-4-dehydro-6-deoxy-alpha-D-glucose(2-) + L-glutamate => 2-Oxoglutarate + dTDP-4-amino-4,6-dideoxy-D-galactose  (cytosol)
   Genes: YEP4_RS04630
   MetaNetX MNXR76035

11. dTDP-4-amino-4,6-dideoxy-D-glucose ammonia-lyase(dTDP-3-oxo-4,6-dideoxy-D-glucose-forming)
   dTDP-4-amino-4,6-dideoxy-D-galactose <=> dTDP-3-oxo-4,6-dideoxy-D-glucose + Ammonium  (cytosol)
   Genes: YEP4_RS06310

12. dTDP-4-amino-4,6-dideoxy-D-glucose acetyltransferase, EC 2.3.1.210
   Acetyl-CoA + dTDP-4-amino-4,6-dideoxy-D-galactose => CoA + dTDP-4-acetamido-4,6-dideoxy-D-galactose + H+  (cytosol)
   Genes: YEP4_RS04635
   MetaNetX MNXR94268

13. DTDP-4-Dehydrorhamnose 3, 5-Epimerase, EC 5.1.3.13
   dTDP-4-dehydro-6-deoxy-alpha-D-glucose(2-) => dTDP-4-dehydro-6-deoxy-L-mannose(2-)  (cytosol)
   Genes: YEP4_RS12475 or WP_005157824.1
   MetaNetX MNXR74752

14. myristoyl-lipoteichoic acid synthesis (n=24), linked, N-acetylglucosamine substituted, EC 2.7.8.-
   Myristoyllipoteichoic acid (n=24), linked, unsubstituted + 24 UDP-N-acetyl-alpha-D-glucosamine(2-) <=> 24 H+ + Myristoyllipoteichoic acid (n=24), linked, N-acetyl-D-glucosamine + 24 UDP  (cytosol)
   Genes: YEP4_RS04665 or YEP4_RS10955
   MetaNetX MNXR67455

15. palmitoyl-lipoteichoic acid synthesis (n=24), linked, N-acetylglucosamine substituted, EC 2.7.8.-
   Palmitoyllipoteichoic acid (n=24), linked, unsubstituted + 24 UDP-N-acetyl-alpha-D-glucosamine(2-) <=> 24 H+ + Palmitoyllipoteichoic acid (n=24), linked, N-acetyl-D-glucosamine + 24 UDP  (cytosol)
   Genes: YEP4_RS10955 or YEP4_RS04665
   MetaNetX MNXR67454

16. stearoyl-lipoteichoic acid synthesis (n=24), linked, N-acetylglucosamine substituted, EC 2.7.8.-
   Stearoyllipoteichoic acid (n=24), linked, unsubstituted + 24 UDP-N-acetyl-alpha-D-glucosamine(2-) <=> 24 H+ + Stearoyllipoteichoic acid (n=24), linked, N-acetyl-D-glucosamine + 24 UDP  (cytosol)
   Genes: YEP4_RS10955 or YEP4_RS04665
   MetaNetX MNXR67456

17. anteisopentadecanoyl-lipoteichoic acid synthesis (n=24), linked, N-acetylglucosamine substituted, EC 2.7.8.-
   Anteisopentadecanoyllipoteichoic acid (n=24), linked, unsubstituted + 24 UDP-N-acetyl-alpha-D-glucosamine(2-) <=> Anteisopentadecanoyllipoteichoic acid (n=24), linked, N-acetyl-D-glucosamine + 24 H+ + 24 UDP  (cytosol)
   Genes: YEP4_RS10955 or YEP4_RS04665
   MetaNetX MNXR67461

18. anteisoheptadecanoyl-lipoteichoic acid synthesis (n=24), linked, N-acetylglucosamine substituted, EC 2.7.8.-
   Anteisoheptadecanoyllipoteichoic acid (n=24), linked, unsubstituted + 24 UDP-N-acetyl-alpha-D-glucosamine(2-) <=> Anteisoheptadecanoyllipoteichoic acid (n=24), linked, N-acetyl-D-glucosamine + 24 H+ + 24 UDP  (cytosol)
   Genes: YEP4_RS04665 or YEP4_RS10955
   MetaNetX MNXR67458

19. isotetradecanoyl-lipoteichoic acid synthesis (n=24), linked, N-acetylglucosamine substituted, EC 2.7.8.-
   Isotetradecanoyllipoteichoic acid (n=24), linked, unsubstituted + 24 UDP-N-acetyl-alpha-D-glucosamine(2-) <=> 24 H+ + Isotetradecanoyllipoteichoic acid (n=24), linked, N-acetyl-D-glucosamine + 24 UDP  (cytosol)
   Genes: YEP4_RS04665 or YEP4_RS10955
   MetaNetX MNXR67459

20. isopentadecanoyl-lipoteichoic acid synthesis (n=24), linked, N-acetylglucosamine substituted, EC 2.7.8.-
   Isopentadecanoyllipoteichoic acid (n=24), linked, unsubstituted + 24 UDP-N-acetyl-alpha-D-glucosamine(2-) <=> 24 H+ + Isopentadecanoyllipoteichoic acid (n=24), linked, N-acetyl-D-glucosamine + 24 UDP  (cytosol)
   Genes: YEP4_RS10955 or YEP4_RS04665
   MetaNetX MNXR67460

21. isohexadecanoyl-lipoteichoic acid synthesis (n=24), linked, N-acetylglucosamine substituted, EC 2.7.8.-
   Isohexadecanoyllipoteichoic acid (n=24), linked, unsubstituted + 24 UDP-N-acetyl-alpha-D-glucosamine(2-) <=> 24 H+ + Isohexadecanoyllipoteichoic acid (n=24), linked, N-acetyl-D-glucosamine + 24 UDP  (cytosol)
   Genes: YEP4_RS10955 or YEP4_RS04665
   MetaNetX MNXR67462

22. isoheptadecanoyl-lipoteichoic acid synthesis (n=24), linked, N-acetylglucosamine substituted, EC 2.7.8.-
   Isoheptadecanoyllipoteichoic acid (n=24), linked, unsubstituted + 24 UDP-N-acetyl-alpha-D-glucosamine(2-) <=> 24 H+ + Isoheptadecanoyllipoteichoic acid (n=24), linked, N-acetyl-D-glucosamine + 24 UDP  (cytosol)
   Genes: YEP4_RS04665 or YEP4_RS10955
   MetaNetX MNXR67457

23. UDP-N-acetylenolpyruvoylglucosamine reductase, EC 1.1.1.158
   H+ + NADPH + UDP-N-acetyl-3-O-(1-carboxyvinyl)-D-glucosamine => NADP+ + UDP-N-acetylmuramate  (cytosol)
   Genes: YEP4_RS04105 or WP_005165816.1
   MetaNetX MNXR55988

24. UDP-N-acetylmuramoyl-L-alanine synthetase, EC 6.3.2.8
   L-alanine + ATP + UDP-N-acetylmuramate => ADP + H+ + phosphate + UDP-N-acetylmuramoyl-L-alanine  (cytosol)
   Genes: YEP4_RS02075 or (WP_005179688.1 or WP_005165769.1)
   MetaNetX MNXR55986

25. UDP-N-acetylmuramoyl-L-alanyl-D-glutamate synthetase, EC 6.3.2.9
   ATP + D-Glutamate + UDP-N-acetylmuramoyl-L-alanine => ADP + H+ + phosphate + UDP-N-acetylmuramoyl-L-alanyl-D-glutamate  (cytosol)
   Genes: YEP4_RS02090
   MetaNetX MNXR5205

26. UDP-N-acetylmuramoyl-L-alanyl-D-glutamate:L-lysine ligase
   ATP + L-lysine + UDP-N-acetylmuramoyl-L-alanyl-D-glutamate <=> ADP + H+ + phosphate + UDP-N-acetylmuramoyl-L-alanyl-alpha-D-glutamyl-L-lysine  (cytosol)
   Genes: WP_005164106.1 or YEP4_RS01725

27. UDP-N-acetylmuramoyl-L-alanyl-D-glutamyl-meso-2,6-diaminopimelate synthetase, EC 6.3.2.13
   meso-2,6-Diaminoheptanedioate + ATP + UDP-N-acetylmuramoyl-L-alanyl-D-glutamate => ADP + H+ + phosphate + UDP-N-acetylmuramoyl-L-alanyl-D-gamma-glutamyl-meso-2,6-diaminopimelate  (cytosol)
   Genes: YEP4_RS02105
   MetaNetX MNXR5186

28. UDP-N-acetylmuramoyl-L-alanyl-D-glutamyl-meso-2,6-diaminopimeloyl-D-alanyl-D-alanine synthetase, EC 6.3.2.15
   D-Alanyl-D-alanine + ATP + UDP-N-acetylmuramoyl-L-alanyl-D-gamma-glutamyl-meso-2,6-diaminopimelate => ADP + H+ + phosphate + UDP-N-acetylmuramoyl-L-alanyl-D-glutamyl-meso-2,6-diaminopimeloyl-D-alanyl-D-alanine  (cytosol)
   MetaNetX MNXR5251

29. phospho-N-acetylmuramoyl-pentapeptide-transferase (meso-2,6-diaminopimelate), EC 2.7.8.13
   Undecaprenyl phosphate + UDP-N-acetylmuramoyl-L-alanyl-D-glutamyl-meso-2,6-diaminopimeloyl-D-alanyl-D-alanine => Undecaprenyl-diphospho-N-acetylmuramoyl-L-alanyl-D-glutamyl-meso-2,6-diaminopimeloyl-D-alanyl-D-alanine + UMP  (cytosol)
   Genes: WP_005156870.1 or YEP4_RS02095
   MetaNetX MNXR4101

30. UDP-N-acetylglucosamine-N-acetylmuramyl-(pentapeptide)pyrophosphoryl-undecaprenol N-acetylglucosamine transferase, EC 2.4.1.227
   UDP-N-acetyl-alpha-D-glucosamine(2-) + Undecaprenyl-diphospho-N-acetylmuramoyl-L-alanyl-D-glutamyl-meso-2,6-diaminopimeloyl-D-alanyl-D-alanine => H+ + Undecaprenyl-diphospho-N-acetylmuramoyl-(N-acetylglucosamine)-L-ala-D-glu-meso-2,6-diaminopimeloyl-D-ala-D-ala + UDP  (cytosol)
   Genes: WP_005156861.1 or YEP4_RS02080
   MetaNetX MNXR55985

31. glutamine synthetase (uaagmda), EC 6.3.1.2
   ATP + Ammonium + Undecaprenyl-diphospho-N-acetylmuramoyl-(N-acetylglucosamine)-L-ala-D-glu-meso-2,6-diaminopimeloyl-D-ala-D-ala => ADP + H+ + phosphate + Undecaprenyl-diphospho-N-acetylmuramoyl-(N-acetylglucosamine)-L-alanyl-D-glutaminyl-meso-2,6-diaminopimeloyl-D-alanyl-D-alanine  (cytosol)
   Genes: YEP4_RS06690
   MetaNetX MNXR83021

32. Peptidoglycan subunit synthesis
   Peptidoglycan polymer (n-1 subunits) + H+ + Undecaprenyl-diphospho-N-acetylmuramoyl-(N-acetylglucosamine)-L-ala-D-glu-meso-2,6-diaminopimeloyl-D-ala-D-ala => Peptidoglycan polymer (n subunits) + CO2 + Undecaprenyl diphosphate  (cytosol)
   Genes: YEP4_RS01820 or YEP4_RS05350
   MetaNetX MNXR67415

33. undecaprenyl-diphosphatase, EC 3.6.1.27
   H2O + Undecaprenyl diphosphate => H+ + phosphate + Undecaprenyl phosphate  (cytosol)
   Genes: WP_005162886.1 or YEP4_RS08600 or WP_005160817.1
   MetaNetX MNXR55989

34. UDP-N-acetylglucosamine:undecaprenylphosphate N-acetylglucosamine -1-phosphate transferase, EC 2.7.8.33
   UDP-N-acetyl-alpha-D-glucosamine(2-) + Undecaprenyl phosphate => UMP + Undecaprenyl diphospho N-acetyl-glucosamine  (cytosol)
   Genes: YEP4_RS04665 or YEP4_RS10955
   MetaNetX MNXR81467

35. phospho-N-acetylmuramoyl-pentapeptide-transferase (gamma-glutamate), EC 2.7.8.13
   UDP-N-acetylmuramoyl-L-alanyl-gamma-D-glutamyl-L-lysyl-D-alanyl-D-alanine + Undecaprenyl phosphate => Undecaprenyl-diphospho-N-acetylmuramoyl-L-alanyl-gamma-D-glutamyl-L-lysyl-D-alanyl-D-alanine + UMP  (cytosol)
   Genes: YEP4_RS02095 or WP_005156870.1
   MetaNetX MNXR55822

36. UDP-N-acetylglucosamine-N-acetylmuramyl-(pentapeptide)pyrophosphoryl-undecaprenol N-acetylglucosamine transferase, EC 2.4.1.227
   Undecaprenyl-diphospho-N-acetylmuramoyl-L-alanyl-gamma-D-glutamyl-L-lysyl-D-alanyl-D-alanine + UDP-N-acetyl-alpha-D-glucosamine(2-) => H+ + Undecaprenyl-diphospho-N-acetylmuramoyl-(N-acetylglucosamine)-L-alanyl-gamma-D-glutamyl-L-lysyl-D-alanyl-D-alanine + UDP  (cytosol)
   Genes: YEP4_RS02080 or WP_005156861.1
   MetaNetX MNXR55984

37. glutamine synthetase (uaaGgla), EC 6.3.1.2
   ATP + Ammonium + Undecaprenyl-diphospho-N-acetylmuramoyl-(N-acetylglucosamine)-L-alanyl-gamma-D-glutamyl-L-lysyl-D-alanyl-D-alanine => ADP + H+ + phosphate + Undecaprenyl-diphospho-N-acetylmuramoyl-(N-acetylglucosamine)-L-alanyl-D-isoglutaminyl-L-lysyl-D-alanyl-D-alanine  (cytosol)
   Genes: YEP4_RS06690
   MetaNetX MNXR83020

38. Undecaprenyl diphosphate synthase, EC 2.5.1.31
   Farnesyl diphosphate + 8 Isopentenyl diphosphate => 8 Diphosphate + Undecaprenyl diphosphate  (cytosol)
   Genes: YEP4_RS01140
   MetaNetX MNXR55990

39. URFGTT, EC 2.1.1.-
   2-Octaprenyl-6-methoxy-1,4-benzoquinone + S-Adenosyl-L-methionine => 2-Octaprenyl-3-methyl-6-methoxy-1,4-benzoquinone + S-Adenosyl-L-homocysteine + H+  (cytosol)
   Genes: 1329364.3.3427_13.peg
   MetaNetX MNXR56039

Genes: YEP4_RS04665, YEP4_RS10955, YEP4_RS06310, WP_005164106.1, YEP4_RS01725, WP_005156870.1, YEP4_RS02095, YEP4_RS17315, WP_005158022.1, WP_005163311.1, YEP4_RS09590, YEP4_RS12815, YEP4_RS05285, 1329364.3.2932_5_4.peg, YEP4_RS06690, YEP4_RS07505, WP_005160822.1, YEP4_RS08590, YEP4_RS17500, YEP4_RS01820, YEP4_RS05350, 1329364.3.3634_3.peg, YEP4_RS04635, YEP4_RS04630, YEP4_RS12475, WP_005157824.1, YEP4_RS02105, YEP4_RS02080, WP_005156861.1, YEP4_RS02090, YEP4_RS02075, WP_005179688.1, WP_005165769.1, YEP4_RS04105, WP_005165816.1, WP_005162886.1, YEP4_RS08600, WP_005160817.1, YEP4_RS01140, 1329364.3.3427_13.peg